Pyruvate oxidation in Ruminococcus gnavus ATCC 29149

Genome GCF_009831375.1 (Clostridia); 5 of 10 orthologous groups present.

- PorA, Pyruvate:ferredoxin oxidoreductase or related 2-oxoacid:ferredoxin oxidoreductase, alpha subunit (COG0674; EC 1.2.7.1): RGna_RS06125 (WP_009244813.1, 1182 aa)
  2 oxidized [2Fe-2S]-[ferredoxin] + pyruvate + CoA = 2 reduced [2Fe-2S]-[ferredoxin] + acetyl-CoA + CO2 + H(+)
- PorB, Pyruvate:ferredoxin oxidoreductase or related 2-oxoacid:ferredoxin oxidoreductase, beta subunit (COG1013; EC 1.2.7.1): RGna_RS06125 (WP_009244813.1, 1182 aa)
  2 oxidized [2Fe-2S]-[ferredoxin] + pyruvate + CoA = 2 reduced [2Fe-2S]-[ferredoxin] + acetyl-CoA + CO2 + H(+)
- PorG, Pyruvate:ferredoxin oxidoreductase or related 2-oxoacid:ferredoxin oxidoreductase, gamma subunit (COG1014; EC 1.2.7.1): RGna_RS06125 (WP_009244813.1, 1182 aa)
  2 oxidized [2Fe-2S]-[ferredoxin] + pyruvate + CoA = 2 reduced [2Fe-2S]-[ferredoxin] + acetyl-CoA + CO2 + H(+)
- PorD, Pyruvate:ferredoxin oxidoreductase or related 2-oxoacid:ferredoxin oxidoreductase, delta subunit (COG1144; EC 1.2.7.1): RGna_RS03725 (WP_004843452.1, 268 aa)
  2 oxidized [2Fe-2S]-[ferredoxin] + pyruvate + CoA = 2 reduced [2Fe-2S]-[ferredoxin] + acetyl-CoA + CO2 + H(+)
- PflD, Pyruvate-formate lyase (COG1882; EC 2.3.1.54): RGna_RS14940 (WP_004841537.1, 843 aa), RGna_RS15435 (WP_004842989.1, 750 aa)
  formate + acetyl-CoA = pyruvate + CoA
Not found in this genome: AcoB (COG0022), AceF (COG0508), AcoA (COG1071), AceE (COG2609), PDC1 (COG3961)
